Chloroalkane and chloroalkene degradation - Flavobacterium nackdongense
KEGG pathway fnk00625
Organism: Flavobacterium nackdongense (Prokaryotes > Bacteria > Bacteroidota > Flavobacterium)
Projected from a reference pathway through KEGG orthologs, so not all of it need apply to this organism.
Class: Metabolism > Xenobiotics biodegradation and metabolism

[Reactions]
* Chloroacetaldehyde => Chloroacetic acid. Chloroacetaldehyde + NAD+ + H2O <=> Chloroacetic acid + NADH + H+ (R05286, EC 1.2.1.3). Catalysed by aldehyde dehydrogenase (NAD+): E1750_02705.
* trans-3-Chloroallyl aldehyde => trans-3-Chloroacrylic acid. trans-3-Chloroallyl aldehyde + H2O <=> trans-3-Chloroacrylic acid + 2 H+ (R05237, EC 1.2.1.3). Catalysed by aldehyde dehydrogenase (NAD+): E1750_02705.
* cis-3-Chloroallyl aldehyde => cis-3-Chloroacrylic acid. cis-3-Chloroallyl aldehyde + H2O <=> cis-3-Chloroacrylic acid + 2 H+ (R05238, EC 1.2.1.3). Catalysed by aldehyde dehydrogenase (NAD+): E1750_02705.
